# Biotin metabolism - Stenotrophomonas oahuensis
KEGG pathway sou00780
Organism: Stenotrophomonas oahuensis (Prokaryotes > Bacteria > other Gammaproteobacteria > Stenotrophomonas)
Derived from the reference map by orthology, which does not show that the pathway is active here.
Class: Metabolism > Metabolism of cofactors and vitamins

[Pimeloyl-ACP biosynthesis, BioC-BioH pathway, malonyl-ACP => pimeloyl-ACP (module M00572, partly present)]
1) Malonyl-[acyl-carrier protein] => Malonyl-[acp] methyl ester. S-Adenosyl-L-methionine + Malonyl-[acyl-carrier protein] <=> S-Adenosyl-L-homocysteine + Malonyl-[acp] methyl ester (R09543, EC 2.1.1.197). Catalysed by malonyl-CoA O-methyltransferase: bioC (PDM29_05925).
2) Malonyl-[acp] methyl ester => 3-Ketoglutaryl-[acp] methyl ester. Malonyl-[acp] methyl ester + Malonyl-[acyl-carrier protein] <=> 3-Ketoglutaryl-[acp] methyl ester + CO2 + Acyl-carrier protein (R10115, EC 2.3.1.179, 2.3.1.41). Catalysed by 3-oxoacyl-[acyl-carrier-protein] synthase I: PDM29_06400, fabB (PDM29_10070); 3-oxoacyl-[acyl-carrier-protein] synthase II: PDM29_06385, fabF (PDM29_12105).
3) 3-Ketoglutaryl-[acp] methyl ester => 3-Hydroxyglutaryl-[acp] methyl ester. 3-Ketoglutaryl-[acp] methyl ester + NADPH + H+ <=> 3-Hydroxyglutaryl-[acp] methyl ester + NADP+ (R10116, EC 1.1.1.100). Catalysed by 3-oxoacyl-[acyl-carrier protein] reductase: PDM29_05920, fabG (PDM29_06390), fabG (PDM29_12095), PDM29_15870.
4) 3-Hydroxyglutaryl-[acp] methyl ester => Enoylglutaryl-[acp] methyl ester. 3-Hydroxyglutaryl-[acp] methyl ester <=> Enoylglutaryl-[acp] methyl ester + H2O (R10117, EC 4.2.1.59). Catalysed by 3-hydroxyacyl-[acyl-carrier-protein] dehydratase: fabZ (PDM29_13845).
5) Enoylglutaryl-[acp] methyl ester => Glutaryl-[acp] methyl ester. Reaction R10118. No gene is listed for this step.
6) Glutaryl-[acp] methyl ester => 3-Ketopimeloyl-[acp] methyl ester. Glutaryl-[acp] methyl ester + Malonyl-[acyl-carrier protein] <=> 3-Ketopimeloyl-[acp] methyl ester + CO2 + Acyl-carrier protein (R10119, EC 2.3.1.179, 2.3.1.41). Catalysed by 3-oxoacyl-[acyl-carrier-protein] synthase I: PDM29_06400, fabB; 3-oxoacyl-[acyl-carrier-protein] synthase II: PDM29_06385, fabF.
7) 3-Ketopimeloyl-[acp] methyl ester => 3-Hydroxypimeloyl-[acp] methyl ester. 3-Ketopimeloyl-[acp] methyl ester + NADPH + H+ <=> 3-Hydroxypimeloyl-[acp] methyl ester + NADP+ (R10120, EC 1.1.1.100). Catalysed by 3-oxoacyl-[acyl-carrier protein] reductase: PDM29_05920, fabG, PDM29_15870.
8) 3-Hydroxypimeloyl-[acp] methyl ester => Enoylpimeloyl-[acp] methyl ester. 3-Hydroxypimeloyl-[acp] methyl ester <=> Enoylpimeloyl-[acp] methyl ester + H2O (R10121, EC 4.2.1.59). Catalysed by 3-hydroxyacyl-[acyl-carrier-protein] dehydratase: fabZ.
9) Enoylpimeloyl-[acp] methyl ester => Pimeloyl-[acyl-carrier protein] methyl ester. Reaction R10122. No gene is listed for this step.
10) Pimeloyl-[acyl-carrier protein] methyl ester => Pimeloyl-[acyl-carrier protein]. Pimeloyl-[acyl-carrier protein] methyl ester + H2O <=> Pimeloyl-[acyl-carrier protein] + Methanol (R09725, EC 3.1.1.85). Catalysed by pimeloyl-[acyl-carrier protein] methyl ester esterase: bioH (PDM29_05915).

[Biotin biosynthesis, pimeloyl-ACP/CoA => biotin (module M00123, partly present)]
1) Pimeloyl-[acyl-carrier protein] => 8-Amino-7-oxononanoate. Pimeloyl-[acyl-carrier protein] + L-Alanine <=> 8-Amino-7-oxononanoate + Acyl-carrier protein + CO2 (R10124, EC 2.3.1.47). Catalysed by 8-amino-7-oxononanoate synthase: bioF (PDM29_05910).
2) New starting compound: Pimeloyl-CoA => 8-Amino-7-oxononanoate. Pimeloyl-CoA + L-Alanine <=> 8-Amino-7-oxononanoate + CoA + CO2 (R03210, EC 2.3.1.47). Catalysed by 8-amino-7-oxononanoate synthase: bioF.
3) 8-Amino-7-oxononanoate => 7,8-Diaminononanoate. S-Adenosyl-L-methionine + 8-Amino-7-oxononanoate <=> S-Adenosyl-4-methylthio-2-oxobutanoate + 7,8-Diaminononanoate (R03231, EC 2.6.1.62). Catalysed by adenosylmethionine---8-amino-7-oxononanoate aminotransferase: bioA (PDM29_02270).
4) 7,8-Diaminononanoate => Dethiobiotin. ATP + 7,8-Diaminononanoate + CO2 <=> ADP + Orthophosphate + Dethiobiotin (R03182, EC 6.3.3.3). Catalysed by dethiobiotin synthetase: bioD (PDM29_10115).
5) Dethiobiotin => Biotin. Reaction R01078. No gene is listed for this step.

[Further reactions]
  8-Amino-7-(carboxyamino)nonanoate => Dethiobiotin. 8-Amino-7-(carboxyamino)nonanoate + ATP <=> Dethiobiotin + ADP + Orthophosphate (R12934, EC 6.3.3.3). Catalysed by dethiobiotin synthetase: bioD.
  Biotin => Biotinyl-5'-AMP. ATP + Biotin <=> Diphosphate + Biotinyl-5'-AMP (R01074, EC 6.3.4.15). Catalysed by BirA family transcriptional regulator, biotin operon repressor / biotin---[acetyl-CoA-carboxylase] ligase: birA (PDM29_08775).
  Biotinyl-5'-AMP => Holo-[carboxylase]. Biotinyl-5'-AMP + Apo-[carboxylase] <=> AMP + Holo-[carboxylase] (R05145, EC 6.3.4.15). Catalysed by BirA family transcriptional regulator, biotin operon repressor / biotin---[acetyl-CoA-carboxylase] ligase: birA.
